Phenylalanine metabolism in Verticillium albo-atrum (strain VaMs.102 / ATCC MYA-4576 / FGSC 10136)
Subsystem of Path2Models BMID000000142552, a genome-scale metabolic model of Verticillium albo-atrum (strain VaMs.102 / ATCC MYA-4576 / FGSC 10136). It holds 10 reactions and 19 genes.
The model assigns no subsystems; reactions are grouped by the KEGG pathway of their KEGG reaction, so a group may be only a fragment of its pathway. Arrows are two-way because the pipeline did not curate directions.

1. L-Phenylalanine:2-oxoglutarate aminotransferase (MNXR32168_i), EC 2.6.1.1, 2.6.1.24, 2.6.1.42, 2.6.1.5, 2.6.1.57, 2.6.1.58, 2.6.1.60, 2.6.1.7, 2.6.1.9
   2-oxoglutarate + L-phenylalanine <=> keto-phenylpyruvate + L-glutamate  (intracellular)
   Genes: VDBG_04940 or VDBG_00987 or VDBG_03326 or VDBG_04026

2. Phenylpyruvate:oxygen oxidoreductase (hydroxylating,decarboxylating) (MNXR4405_i), EC 1.13.11.27
   CO(2) + (2-hydroxyphenyl)acetate <=> keto-phenylpyruvate + dioxygen  (intracellular)
   Genes: VDBG_08509

3. Phenethylamine:oxygen oxidoreductase (deaminating) (MNXR4149_i), EC 1.4.3.21, 1.4.3.22, 1.4.3.4, 1.4.3.6
   H2O + dioxygen + phenylethylamine <=> NH4(+) + hydrogen peroxide + phenylacetaldehyde  (intracellular)
   Genes: VDBG_02350 or VDBG_02684 or VDBG_06198 or VDBG_08713 or VDBG_09164 or VDBG_09214 or VDBG_09103 or VDBG_09435

4. 2-phenylacetamide amidohydrolase (MNXR706_i), EC 3.5.1.4
   H(+) + H2O + 2-phenylacetamide <=> H(+) + NH4(+) + phenylacetate  (intracellular)
   Genes: VDBG_02094 or VDBG_05710

5. L-phenylalanine:NAD+ oxidoreductase (deaminating) (MNXR7121_i), EC 1.4.1.20, 1.4.1.9
   H2O + NAD(+) + L-phenylalanine <=> H(+) + NADH(2-) + NH4(+) + keto-phenylpyruvate  (intracellular)
   Genes: VDBG_00987 or VDBG_03326 or VDBG_04026 or VDBG_04940

6. (S)-3-hydroxyacyl-CoA:NAD+ oxidoreductase (MNXR60328_i), EC 1.1.1.157, 1.1.1.35
   H(+) + NADH(2-) + 3-oxoadipyl-CoA(5-) <=> 3-hydroxyadipyl-CoA + NAD(+)  (intracellular)
   Genes: VDBG_00232

7. (3S)-3-hydroxyacyl-CoA hydro-lyase (MNXR60329_i), EC 4.2.1.17
   H2O + 2,3-didehydroadipoyl-CoA <=> 3-hydroxyadipyl-CoA  (intracellular)
   Genes: VDBG_02437 or VDBG_02839

8. L-Phenylalanine:oxygen oxidoreductase (deaminating) (MNXR10200_i), EC 1.4.3.2
   H2O + dioxygen + L-phenylalanine <=> NH4(+) + keto-phenylpyruvate + hydrogen peroxide  (intracellular)
   Genes: VDBG_00987 or VDBG_03326 or VDBG_04026 or VDBG_04940

9. L-phenylalanine:pyruvate aminotransferase (MNXR8072_i), EC 2.6.1.58
   pyruvate + L-phenylalanine <=> keto-phenylpyruvate + L-alanine zwitterion  (intracellular)
   Genes: VDBG_00987 or VDBG_03326 or VDBG_04026 or VDBG_04940

10. L-Phenylalanine:oxygen 2-oxidoreductase (decarboxylating) (MNXR59176_i), EC 1.11.1.21, 1.11.1.7
   dioxygen + L-phenylalanine <=> CO(2) + 2-phenylacetamide  (intracellular)
   Genes: VDBG_09593